One subsystem of Path2Models BMID000000141261, a genome-scale metabolic model of Drosophila grimshawi: 1 reaction and 3 genes.
The model assigns no subsystems; reactions are grouped by the KEGG pathway of their KEGG reaction, so a group may be only a fragment of its pathway. Arrows are two-way because the pipeline did not curate directions.

- 2-oxoglutarate + L-tyrosine zwitterion <=> 3-(4-hydroxyphenyl)pyruvate + L-glutamate in the intracellular. L-tyrosine:2-oxoglutarate aminotransferase (EC 2.6.1.1, 2.6.1.5, 2.6.1.57, 2.6.1.9), encoded by Tat or Got1 or Got2.

Genes: Tat, Got1, Got2

Subsystem: Novobiocin biosynthesis